Photosynthesis > photophosphorylation > photosystem II > PS-II complex > oxygen-evolving center (OEC) extrinsic components > component OEC16/PsbQ
Helianthus annuus, MapMan bin assignment (PLAZA 5.0)

Identifier: 1.1.1.2.2.3
Parent bin: Photosynthesis > photophosphorylation > photosystem II > PS-II complex > oxygen-evolving center (OEC) extrinsic components

Genes assigned to this bin (2):
- HanXRQChr01g0004411
- HanXRQChr11g0339031
